L-leucine biosynthesis in Agaricus bisporus var. burnettii JB137-S8

Class: Amino-acid biosynthesis. Proteins placed by automatic annotation (unreviewed entries).

Sub-pathway: L-leucine from 3-methyl-2-oxobutanoate
Step 2 of 4: 3-isopropylmalate dehydratase (EC 4.2.1.33). Genes: AGABI1DRAFT_113428 (K5WXL3)
  (2R,3S)-3-isopropylmalate = (2S)-2-isopropylmalate [RHEA:32287]
Step 3 of 4: 3-isopropylmalate dehydrogenase (EC 1.1.1.85). Genes: AGABI1DRAFT_113114 (K5X9E4)
  (2R,3S)-3-isopropylmalate + NAD(+) = 4-methyl-2-oxopentanoate + CO2 + NADH [RHEA:32271]
